Histidine metabolism - Spirosoma linguale
KEGG pathway sli00340
Organism: Spirosoma linguale (Prokaryotes > Bacteria > Bacteroidota > Spirosoma)
The steps and any description are KEGG's general ones. This genome's genes are matched to them by orthology.
Class: Metabolism > Amino acid metabolism

## Histidine biosynthesis, PRPP => histidine (module M00026, complete in this genome)
1) 5-Phospho-alpha-D-ribose 1-diphosphate <=> 1-(5-Phospho-D-ribosyl)-ATP. 1-(5-Phospho-D-ribosyl)-ATP + Diphosphate <=> ATP + 5-Phospho-alpha-D-ribose 1-diphosphate (R01071, EC 2.4.2.17). Catalysed by ATP phosphoribosyltransferase: Slin_1783.
2) 1-(5-Phospho-D-ribosyl)-ATP => Phosphoribosyl-AMP. 1-(5-Phospho-D-ribosyl)-ATP + H2O <=> Phosphoribosyl-AMP + Diphosphate (R04035, EC 3.6.1.31). Catalysed by phosphoribosyl-AMP cyclohydrolase / phosphoribosyl-ATP pyrophosphohydrolase: Slin_5481.
3) Phosphoribosyl-AMP => 5-(5-Phospho-D-ribosylaminoformimino)-1-(5-phosphoribosyl)-imidazole-4-carboxamide. Phosphoribosyl-AMP + H2O <=> 5-(5-Phospho-D-ribosylaminoformimino)-1-(5-phosphoribosyl)-imidazole-4-carboxamide (R04037, EC 3.5.4.19). Catalysed by phosphoribosyl-AMP cyclohydrolase / phosphoribosyl-ATP pyrophosphohydrolase: Slin_5481.
4) 5-(5-Phospho-D-ribosylaminoformimino)-1-(5-phosphoribosyl)-imidazole-4-carboxamide <=> N-(5'-Phospho-D-1'-ribulosylformimino)-5-amino-1-(5''-phospho-D-ribosyl)-4-imidazolecarboxamide (R04640, EC 5.3.1.16). Catalysed by phosphoribosylformimino-5-aminoimidazole carboxamide ribotide isomerase: Slin_5534.
5) N-(5'-Phospho-D-1'-ribulosylformimino)-5-amino-1-(5''-phospho-D-ribosyl)-4-imidazolecarboxamide => D-erythro-1-(Imidazol-4-yl)glycerol 3-phosphate. N-(5'-Phospho-D-1'-ribulosylformimino)-5-amino-1-(5''-phospho-D-ribosyl)-4-imidazolecarboxamide + L-Glutamine <=> D-erythro-1-(Imidazol-4-yl)glycerol 3-phosphate + 1-(5'-Phosphoribosyl)-5-amino-4-imidazolecarboxamide + L-Glutamate (R04558, EC 4.3.2.10). Catalysed by imidazole glycerol-phosphate synthase subunit HisF: Slin_5537; imidazole glycerol-phosphate synthase subunit HisH: Slin_5533.
6) D-erythro-1-(Imidazol-4-yl)glycerol 3-phosphate => 3-(Imidazol-4-yl)-2-oxopropyl phosphate. D-erythro-1-(Imidazol-4-yl)glycerol 3-phosphate <=> 3-(Imidazol-4-yl)-2-oxopropyl phosphate + H2O (R03457, EC 4.2.1.19). Catalysed by imidazoleglycerol-phosphate dehydratase / histidinol-phosphatase: Slin_3446.
7) 3-(Imidazol-4-yl)-2-oxopropyl phosphate <=> L-Histidinol phosphate. L-Histidinol phosphate + 2-Oxoglutarate <=> 3-(Imidazol-4-yl)-2-oxopropyl phosphate + L-Glutamate (R03243, EC 2.6.1.9). Catalysed by histidinol-phosphate aminotransferase: Slin_1795, Slin_3478, Slin_6129.
8) L-Histidinol phosphate => L-Histidinol. L-Histidinol phosphate + H2O <=> L-Histidinol + Orthophosphate (R03013, EC 3.1.3.15). Catalysed by imidazoleglycerol-phosphate dehydratase / histidinol-phosphatase: Slin_3446.
9) L-Histidinol => L-Histidinal. L-Histidinol + NAD+ <=> L-Histidinal + NADH + H+ (R03012, EC 1.1.1.23). Catalysed by histidinol dehydrogenase: Slin_1784.
10) L-Histidinal => L-Histidine. L-Histidinal + H2O + NAD+ <=> L-Histidine + NADH + H+ (R01163, EC 1.1.1.23). Catalysed by histidinol dehydrogenase: Slin_1784.

## Further reactions
  L-Histidine => Hercynine. L-Histidine + 3 S-Adenosyl-L-methionine + H+ <=> Hercynine + 3 S-Adenosyl-L-homocysteine (R01169, EC 2.1.1.44). Catalysed by L-histidine Nalpha-methyltransferase: Slin_6101.
  Imidazole-4-acetaldehyde => Imidazole-4-acetate. Imidazole-4-acetaldehyde + NAD+ + H2O <=> Imidazole-4-acetate + NADH + H+ (R04065, EC 1.2.1.3). Catalysed by aldehyde dehydrogenase (NAD+): Slin_1742.
  N-Methylhistamine => Methylimidazole acetaldehyde. N-Methylhistamine + H2O + Oxygen <=> Methylimidazole acetaldehyde + Ammonia + Hydrogen peroxide (R04674, EC 1.4.3.4). Catalysed by monoamine oxidase: Slin_2753, Slin_3776, Slin_6128.

## Modules complete in this genome
  Histidine biosynthesis, PRPP => histidine (M00026)
